L-cysteine biosynthesis in Coraliomargarita akajimensis DSM 45221

Class: Amino-acid biosynthesis. Proteins placed by automatic annotation (unreviewed entries).

Sub-pathway: L-cysteine from L-serine
Step 1 of 2: serine O-acetyltransferase (EC 2.3.1.30). Genes: Caka_1118 (D5EHU8)
  L-serine + acetyl-CoA = O-acetyl-L-serine + CoA [RHEA:24560]
